Glycolysis / Gluconeogenesis - Candidatus Nasuia deltocephalinicola
KEGG pathway ndl00010
Organism: Candidatus Nasuia deltocephalinicola (Prokaryotes > Bacteria > Betaproteobacteria > Nasuia)
Genes are placed on KEGG's reference pathway by orthology. The organism may not use every step.
Only part of this genome's gene assignments is listed here.
Class: Metabolism > Carbohydrate metabolism

Reactions
* 3-Phospho-D-glycerate <=> 2-Phospho-D-glycerate. 2-Phospho-D-glycerate <=> 3-Phospho-D-glycerate (R01518, EC 5.4.2.11). Catalysed by 2,3-bisphosphoglycerate-dependent phosphoglycerate mutase: gpmA (NASALF_057).
